Organism: Paramagnetospirillum magnetotacticum MS-1. Proteins placed by automatic annotation (unreviewed entries).

Member: D-alanine--D-alanine ligase (EC 6.3.2.4). Genes: ddl (CCC_01669, A0A0C2YNX3)
  2 D-alanine + ATP = D-alanyl-D-alanine + ADP + phosphate + H(+) [RHEA:11224]
Member: UDP-N-acetylmuramate dehydrogenase (EC 1.3.1.98). Genes: murB (CCC_01668, A0A0C2U5S7)
  UDP-N-acetyl-alpha-D-muramate + NADP(+) = UDP-N-acetyl-3-O-(1-carboxyvinyl)-alpha-D-glucosamine + NADPH + H(+) [RHEA:12248]
Member: glutamate racemase (EC 5.1.1.3). Genes: murI (CCC_03500, A0A0C2UCP0), murI (CCC_03551, A0A0C2YW42)
  L-glutamate = D-glutamate [RHEA:12813]
Member: UDP-N-acetylmuramoyl-L-alanine--D-glutamate ligase (EC 6.3.2.9). Genes: murD (CCC_01664, A0A0C2YNW8)
  UDP-N-acetyl-alpha-D-muramoyl-L-alanine + D-glutamate + ATP = UDP-N-acetyl-alpha-D-muramoyl-L-alanyl-D-glutamate + ADP + phosphate + H(+) [RHEA:16429]
Member: UDP-N-acetylglucosamine 1-carboxyvinyltransferase (EC 2.5.1.7). Genes: murA (CCC_01917, A0A0C2YZJ0)
  phosphoenolpyruvate + UDP-N-acetyl-alpha-D-glucosamine = UDP-N-acetyl-3-O-(1-carboxyvinyl)-alpha-D-glucosamine + phosphate [RHEA:18681]
Member: UDP-N-acetylmuramate--L-alanine ligase (EC 6.3.2.8). Genes: murC (CCC_01667, A0A0C2UVE6)
  UDP-N-acetyl-alpha-D-muramate + L-alanine + ATP = UDP-N-acetyl-alpha-D-muramoyl-L-alanine + ADP + phosphate + H(+) [RHEA:23372]
Member: UDP-N-acetylmuramoyl-L-alanyl-D-glutamate--2,6-diaminopimelate ligase (EC 6.3.2.13). Genes: murE (CCC_01661, A0A0C2YQ52)
  UDP-N-acetyl-alpha-D-muramoyl-L-alanyl-D-glutamate + meso-2,6-diaminopimelate + ATP = UDP-N-acetyl-alpha-D-muramoyl-L-alanyl-gamma-D-glutamyl-meso-2,6-diaminopimelate + ADP + phosphate + H(+) [RHEA:23676]
Member: peptidoglycan glycosyltransferase (EC 2.4.99.28). Genes: CCC_00442 (A0A0C2UX21), CCC_01500 (A0A0C2YKM2), mrdB (CCC_03327, A0A0C2YLP7), CCC_01763 (A0A0C2Z082)
  [GlcNAc-(1->4)-Mur2Ac(oyl-L-Ala-gamma-D-Glu-L-Lys-D-Ala-D-Ala)](n)-di-trans,octa-cis-undecaprenyl diphosphate + beta-D-GlcNAc-(1->4)-Mur2Ac(oyl-L-Ala-gamma-D-Glu-L-Lys-D-Ala-D-Ala)-di-trans,octa-cis-undecaprenyl diphosphate = [GlcNAc-(1->4)-Mur2Ac(oyl-L-Ala-gamma-D-Glu-L-Lys-D-Ala-D-Ala)](n+1)-di-trans,octa-cis-undecaprenyl diphosphate + di-trans,octa-cis-undecaprenyl diphosphate + H(+) [RHEA:23708]
Member: UDP-N-acetylmuramoyl-tripeptide--D-alanyl-D-alanine ligase (EC 6.3.2.10). Genes: murF (CCC_01662, A0A0C2UVE1)
  D-alanyl-D-alanine + UDP-N-acetyl-alpha-D-muramoyl-L-alanyl-gamma-D-glutamyl-meso-2,6-diaminopimelate + ATP = UDP-N-acetyl-alpha-D-muramoyl-L-alanyl-gamma-D-glutamyl-meso-2,6-diaminopimeloyl-D-alanyl-D-alanine + ADP + phosphate + H(+) [RHEA:28374]
Member: phospho-N-acetylmuramoyl-pentapeptide-transferase (EC 2.7.8.13). Genes: mraY (CCC_01663, A0A0C2U5S3)
  UDP-N-acetyl-alpha-D-muramoyl-L-alanyl-gamma-D-glutamyl-meso-2,6-diaminopimeloyl-D-alanyl-D-alanine + di-trans,octa-cis-undecaprenyl phosphate = di-trans,octa-cis-undecaprenyl diphospho-N-acetyl-alpha-D-muramoyl-L-alanyl-D-glutamyl-meso-2,6-diaminopimeloyl-D-alanyl-D-alanine + UMP [RHEA:28386]
Member: undecaprenyldiphospho-muramoylpentapeptide beta-N-acetylglucosaminyltransferase (EC 2.4.1.227). Genes: murG (CCC_01666, A0A0C2YQ58)
  di-trans,octa-cis-undecaprenyl diphospho-N-acetyl-alpha-D-muramoyl-L-alanyl-D-glutamyl-meso-2,6-diaminopimeloyl-D-alanyl-D-alanine + UDP-N-acetyl-alpha-D-glucosamine = di-trans,octa-cis-undecaprenyl diphospho-[N-acetyl-alpha-D-glucosaminyl-(1->4)]-N-acetyl-alpha-D-muramoyl-L-alanyl-D-glutamyl-meso-2,6-diaminopimeloyl-D-alanyl-D-alanine + UDP + H(+) [RHEA:31227]
Other members. Genes: murJ (CCC_01053, A0A0C2U920), CCC_02307 (A0A0C2UBI5), CCC_03597 (A0A0C2YF18)

Pathway: peptidoglycan biosynthesis (cell wall biogenesis) in Paramagnetospirillum magnetotacticum MS-1.
